Organism: Candidatus Liberibacter africanus PTSAPSY. Proteins placed by automatic annotation (unreviewed entries).

Member: enoyl-[acyl-carrier-protein] reductase (NADH) (EC 1.3.1.9). Genes: G293_04525 (A0A0G3I5J2), G293_02825 (A0A0G3I6P3)
  a 2,3-saturated acyl-[ACP] + NAD(+) = a (2E)-enoyl-[ACP] + NADH + H(+) [RHEA:10240]
Member: beta-ketoacyl-[acyl-carrier-protein] synthase III (EC 2.3.1.180). Genes: fabH (G293_03860, A0A0G3I7C5)
  malonyl-[ACP] + acetyl-CoA + H(+) = 3-oxobutanoyl-[ACP] + CO2 + CoA [RHEA:12080]
Member: 3-hydroxyacyl-[acyl-carrier-protein] dehydratase (EC 4.2.1.59). Genes: G293_02835 (A0A0G3I4L7)
  a (3R)-hydroxyacyl-[ACP] = a (2E)-enoyl-[ACP] + H2O [RHEA:13097]
Member: 3-oxoacyl-[acyl-carrier-protein] reductase (EC 1.1.1.100). Genes: G293_03690 (A0A0G3I397)
  a (3R)-hydroxyacyl-[ACP] + NADP(+) = a 3-oxoacyl-[ACP] + NADPH + H(+) [RHEA:17397]
Member: beta-ketoacyl-[acyl-carrier-protein] synthase I (EC 2.3.1.41); beta-ketoacyl-[acyl-carrier-protein] synthase II (EC 2.3.1.179). Genes: G293_03700 (A0A0G3I760)
  a fatty acyl-[ACP] + malonyl-[ACP] + H(+) = a 3-oxoacyl-[ACP] + holo-[ACP] + CO2 [RHEA:22836]
  (9Z)-hexadecenoyl-[ACP] + malonyl-[ACP] + H(+) = 3-oxo-(11Z)-octadecenoyl-[ACP] + holo-[ACP] + CO2 [RHEA:55040]
Other members. Genes: G293_00990 (A0A0G3I1T0), acpP (G293_03695, A0A0G3I9A6)

Pathway: fatty acid biosynthesis (lipid metabolism) in Candidatus Liberibacter africanus PTSAPSY.
